Pathway: Base excision repair - Nitrosococcus halophilus
KEGG pathway nhl03410
Organism: Nitrosococcus halophilus (Prokaryotes > Bacteria > other Gammaproteobacteria > Nitrosococcus)
The steps and any description are KEGG's general ones. This genome's genes are matched to them by orthology.
Class: Genetic Information Processing > Replication and repair

Genes:
  Nhal_2744: endonuclease III [K10773; EC 3.2.2.-, 4.2.99.18]
  Nhal_0918: A/G-specific adenine glycosylase [K03575; EC 3.2.2.31]
  Nhal_0130: DNA-3-methyladenine glycosylase [K03652; EC 3.2.2.21]
  Nhal_0554: formamidopyrimidine-DNA glycosylase [K10563; EC 3.2.2.23, 4.2.99.18]
  Nhal_1957: Formamidopyrimidine-DNA glycosylase catalytic domain protein [K10563; EC 3.2.2.23, 4.2.99.18]
  Nhal_0660: phage SPO1 DNA polymerase-related protein [K21929; EC 3.2.2.27]
  Nhal_2061: phage SPO1 DNA polymerase-related protein [K21929; EC 3.2.2.27]
  Nhal_0456: exodeoxyribonuclease III Xth [K01142; EC 3.1.11.2]
  Nhal_3397: DNA polymerase I [K02335; EC 2.7.7.7]
  Nhal_0878: single-stranded-DNA-specific exonuclease RecJ [K07462; EC 3.1.-.-]
  Nhal_1449: DNA ligase, NAD-dependent [K01972; EC 6.5.1.2]
